One subsystem of EMBL GEMs Bacteroides ihuae Marseille P2824, a genome-scale metabolic model of Bacteroides ihuae Marseille P2824: 3 reactions and 1 gene.
The model file names no subsystems; reactions are grouped by the subsystem or pathway that their identifiers have in BiGG, VMH, KEGG or MetaCyc, so a group may be only a fragment of its pathway.

1. Imidazole glycerol 3 phosphate synthase, EC 2.4.2.-, 4.1.3.-, 4.3.2.
   L-Glutamine + 5-[(5-phospho-1-deoxyribulos-1-ylamino)methylideneamino]-1-(5-phosphoribosyl)imidazole-4-carboxamide → 5-Amino-1-(5-Phospho-D-ribosyl)imidazole-4-carboxamide + D-erythro-1-(Imidazol-4-yl)glycerol 3-phosphate + L-Glutamate + 2 H+  (cytosol)
   Genes: WP_071145243.1

2. Imidazolonepropionase, EC 3.5.2, 3.5.2.7
   H2O + 4-Imidazolone-5-propanoate → N-Formimidoyl-L-glutamate  (cytosol)

3. 5 deoxyribos 5 ylhomocysteinase, EC 4.4.1.21
   H2O + S-Ribosyl-L-homocysteine → L-Homocysteine + D-Ribose  (cytosol)

Subsystem: Amino acids and related molecules